Organism: Alectoria fallacina. Proteins placed by automatic annotation (unreviewed entries).

Sub-pathway: myo-inositol from D-glucose 6-phosphate
Step 1 of 2: inositol-3-phosphate synthase (EC 5.5.1.4). Genes: INO1 (ALECFALPRED_004713, A0A8H3G004)
  D-glucose 6-phosphate = 1D-myo-inositol 3-phosphate [RHEA:10716]
Step 2 of 2: inositol-phosphate phosphatase (EC 3.1.3.25). Genes: ALECFALPRED_004607 (A0A8H3FUV4)
  a myo-inositol phosphate + H2O = myo-inositol + phosphate [RHEA:24056]

Pathway: myo-inositol biosynthesis (polyol metabolism) in Alectoria fallacina.
